Sulfate assimilation in Dromaius novaehollandiae

Class: Sulfur metabolism. Proteins placed by automatic annotation (unreviewed entries).

Other members. Genes: PAPSS1 (A0A8C4JEC2), PAPSS2 (A0A8C4K6P2)
